A KEGG organism pathway
Organism: Bifidobacterium pseudocatenulatum (Prokaryotes > Bacteria > Actinomycetota > Bifidobacterium)
Projected from a reference pathway through KEGG orthologs, so not all of it need apply to this organism.

[Interactions and regulation (reference wiring, genes placed by orthology)]
- BBPC_0091 [thiS] activates BBPC_0090 [thiF].

[Genes]
- BBPC_0091: conserved hypothetical protein [K03154]
- BBPC_0090: thiamine biosynthesis protein [K03148; EC 2.7.7.73]

The pathway described above: Sulfur relay system - Bifidobacterium pseudocatenulatum
KEGG pathway bpsc04122
Class: Genetic Information Processing > Folding, sorting and degradation
